# Photosynthesis - Anabaenopsis elenkinii
KEGG pathway aee00195
Organism: Anabaenopsis elenkinii (Prokaryotes > Bacteria > Cyanobacteriota > Anabaenopsis)
Genes are placed on KEGG's reference pathway by orthology. The organism may not use every step.
Class: Metabolism > Energy metabolism

## Reactions
Plastoquinol + Oxidized plastocyanin => Plastoquinone + Reduced plastocyanin. Plastoquinol + 2 Oxidized plastocyanin + 2 H+ <=> Plastoquinone + 2 Reduced plastocyanin + 4 H+ (R03817, EC 7.1.1.6). Catalysed by cytochrome b6-f complex iron-sulfur subunit: IM676_16560, IM676_19570.
Plastoquinone + H2O => Plastoquinol + Oxygen. 2 H2O + 2 Plastoquinone + 4 hn <=> Oxygen + 2 Plastoquinol (R09503, EC 1.10.3.9). Catalysed by photosystem II P680 reaction center D1 protein: psbA (IM676_00270), psbA (IM676_09290), psbA (IM676_11355), psbA (IM676_15050); photosystem II P680 reaction center D2 protein: psbD (IM676_01050), psbD (IM676_03505).
Reduced plastocyanin + Oxidized ferredoxin => Oxidized plastocyanin + Reduced ferredoxin. Reduced plastocyanin + Oxidized ferredoxin + hn <=> Oxidized plastocyanin + Reduced ferredoxin (R09542, EC 1.97.1.12). Catalysed by photosystem I P700 chlorophyll a apoprotein A1: psaA (IM676_17350); photosystem I P700 chlorophyll a apoprotein A2: psaB (IM676_17355); photosystem I iron-sulfur center: psaC (IM676_00615).

## Other genes on the map
psbB (IM676_16750): photosystem II chlorophyll-binding protein CP47 [K02704]
psbC (IM676_01045): photosystem II reaction center protein CP43 [K02705]
IM676_09980: chlorophyll a/b binding light-harvesting protein [K02705]
IM676_09990: chlorophyll a/b binding light-harvesting protein [K02705]
psbE (IM676_09190): cytochrome b559 subunit alpha [K02707]
IM676_09195: cytochrome b559 subunit beta [K02708]
psbH (IM676_03705): photosystem II reaction center protein PsbH [K02709]
IM676_16440: photosystem II reaction center protein I [K02710]
IM676_09205: photosystem II reaction center protein J [K02711]
IM676_01790: photosystem II reaction center protein K [K02712]
IM676_09200: photosystem II reaction center protein L [K02713]
IM676_01780: photosystem II reaction center protein M [K02714]
IM676_09245: photosystem II manganese-stabilizing polypeptide [K02716]
IM676_15220: photosystem II reaction center PsbP family protein [K02717]
IM676_16755: photosystem II reaction center protein T [K02718]
psbU (IM676_01465): photosystem II complex extrinsic protein PsbU [K02719]
IM676_11425: cytochrome c-550 [K02720]
IM676_13065: photosystem II reaction center X protein [K02722]
IM676_05515: photosystem II protein Y [K02723]
psbZ (IM676_07050): photosystem II reaction center protein PsbZ [K02724]
psb27 (IM676_09130): photosystem II protein Psb27 [K08902]
psb28 (IM676_00915): photosystem II reaction center protein Psb28 [K08903]
psb28 (IM676_17580): photosystem II reaction center protein Psb28 [K08904]
IM676_06660: photosystem I reaction center subunit II [K02692]
IM676_00895: photosystem I reaction center subunit IV [K02693]
IM676_16080: Photosystem I reaction center subunit III [K02694]
psaI (IM676_09210): photosystem I reaction center subunit VIII [K02696]
IM676_16085: photosystem I reaction center subunit IX [K02697]
psaK (IM676_04975): photosystem I reaction center subunit PsaK [K02698]
psaK (IM676_14780): photosystem I reaction center subunit PsaK [K02698]
IM676_16090: photosystem I reaction center protein subunit XI [K02699]
IM676_13320: photosystem I reaction center subunit XII [K02700]
IM676_07330: photosystem I protein PsaX [K02702]
IM676_16565: apocytochrome f [K02634]
IM676_07200: cytochrome b6 [K02635]
petD (IM676_07205): cytochrome b6-f complex subunit IV [K02637]
petG (IM676_00655): cytochrome b6-f complex subunit PetG [K02640]
petL (IM676_07675): cytochrome b6-f complex subunit PetL [K02642]
petM (IM676_07250): cytochrome b6-f complex subunit PetM [K02643]
petN (IM676_01955): cytochrome b6-f complex subunit PetN [K03689]
IM676_11420: plastocyanin [K02638]
IM676_03805: 2Fe-2S iron-sulfur cluster binding domain-containing protein [K02639]
IM676_09680: 2Fe-2S iron-sulfur cluster binding domain-containing protein [K02639]
IM676_10270: 2Fe-2S iron-sulfur cluster binding domain-containing protein [K02639]
IM676_10275: 2Fe-2S iron-sulfur cluster binding domain-containing protein [K02639]
IM676_17055: 2Fe-2S iron-sulfur cluster binding domain-containing protein [K02639]
IM676_03975: ferredoxin-NADP reductase [K02641; EC 1.18.1.2]
IM676_05720: c-type cytochrome [K08906]
IM676_05735: c-type cytochrome [K08906]
IM676_10800: F0F1 ATP synthase subunit epsilon [K02114]
atpD (IM676_10795): F0F1 ATP synthase subunit beta [K02112; EC 7.1.2.2, 7.2.2.1]
IM676_19325: F0F1 ATP synthase subunit gamma [K02115]
atpA (IM676_19330): F0F1 ATP synthase subunit alpha [K02111; EC 7.1.2.2, 7.2.2.1]
IM676_19335: F0F1 ATP synthase subunit delta [K02113]
IM676_19340: F0F1 ATP synthase subunit B [K02109]
IM676_19345: F0F1 ATP synthase subunit B' [K02109]
atpE (IM676_19350): ATP synthase F0 subunit C [K02110]
IM676_19355: F0F1 ATP synthase subunit A [K02108]

## Modules complete in this genome
F-type ATPase, prokaryotes and chloroplasts (M00157)
Cytochrome b6f complex (M00162)
Photosystem II (M00161)
Photosystem I (M00163)
